Organism: Vescimonas fastidiosa MM35, genome GCF_018326305.1 (Clostridia); 35 of 67 orthologous groups of one pathway present.

- DusA, tRNA-dihydrouridine synthase (COG0042; EC 1.3.1.91): KI236_RS04340 (WP_212819630.1, 310 aa), KI236_RS09255 (WP_212821367.1, 322 aa)
  (1) 5,6-dihydrouridine(20) in tRNA + NADP(+) = uridine(20) in tRNA + NADPH + H(+). (2) 5,6-dihydrouridine(20) in tRNA + NAD(+) = uridine(20) in tRNA + NADH + H(+)
- MiaA, tRNA A37 N6-isopentenylltransferase MiaA (COG0324; EC 2.5.1.75): KI236_RS08525 (WP_212821138.1, 314 aa)
  adenosine(37) in tRNA + dimethylallyl diphosphate = N(6)-dimethylallyladenosine(37) in tRNA + diphosphate
- MiaB, tRNA A37 methylthiotransferase MiaB (COG0621; EC 2.8.4.3): KI236_RS04415 (WP_212819654.1, 429 aa), KI236_RS08510 (WP_212821132.1, 470 aa), KI236_RS09730 (WP_212821530.1, 442 aa)
  N(6)-dimethylallyladenosine(37) in tRNA + (sulfur carrier)-SH + AH2 + 2 S-adenosyl-L-methionine = 2-methylsulfanyl-N(6)-dimethylallyladenosine(37) in tRNA + (sulfur carrier)-H + 5'-deoxyadenosine + L-methionine + A + S-adenosyl-L-homocysteine + 2 H(+)
- TsaB, tRNA A37 threonylcarbamoyladenosine modification protein TsaB (COG1214): KI236_RS05870 (WP_212820142.1, 237 aa)
- TsaC, tRNA A37 threonylcarbamoyladenosine synthetase subunit TsaC/SUA5/YrdC (COG0009; EC 2.7.7.87): KI236_RS05825 (WP_212820122.1, 542 aa)
  L-threonine + hydrogencarbonate + ATP = L-threonylcarbamoyladenylate + diphosphate + H2O
- TsaD, tRNA A37 threonylcarbamoyltransferase TsaD (COG0533; EC 2.3.1.234): KI236_RS06900 (WP_212820483.1, 337 aa)
  L-threonylcarbamoyladenylate + adenosine(37) in tRNA = N(6)-L-threonylcarbamoyladenosine(37) in tRNA + AMP + H(+)
- TsaE, tRNA A37 threonylcarbamoyladenosine biosynthesis protein TsaE (COG0802): KI236_RS05865 (WP_212820140.1, 142 aa)
- TcdA, tRNA A37 threonylcarbamoyladenosine dehydratase (COG1179): KI236_RS03755 (WP_212819467.1, 241 aa)
- Trm11, tRNA G10 N-methylase Trm11 (COG1041; EC 2.1.1.214): KI236_RS08280 (WP_212821060.1, 165 aa)
  guanosine(10) in tRNA + S-adenosyl-L-methionine = N(2)-methylguanosine(10) in tRNA + S-adenosyl-L-homocysteine + H(+)
- TrmB, tRNA G46 N7-methylase TrmB (COG0220; EC 2.1.1.33): KI236_RS00995 (WP_228738063.1, 262 aa)
  guanosine(46) in tRNA + S-adenosyl-L-methionine = N(7)-methylguanosine(46) in tRNA + S-adenosyl-L-homocysteine
- TrmD, tRNA G37 N-methylase TrmD (COG0336; EC 2.1.1.228): KI236_RS04325 (WP_212819624.1, 257 aa)
  guanosine(37) in tRNA + S-adenosyl-L-methionine = N(1)-methylguanosine(37) in tRNA + S-adenosyl-L-homocysteine + H(+)
- MnmA, tRNA U34 2-thiouridine synthase MnmA/TrmU, contains the PP-loop ATPase domain (COG0482; EC 2.8.1.13): KI236_RS10940 (WP_212821818.1, 353 aa)
  S-sulfanyl-L-cysteinyl-[protein] + uridine(34) in tRNA + AH2 + ATP = 2-thiouridine(34) in tRNA + L-cysteinyl-[protein] + A + AMP + diphosphate + H(+)
- MnmE, tRNA U34 5-carboxymethylaminomethyl modifying GTPase MnmE/TrmE (COG0486): KI236_RS08835 (WP_212821257.1, 455 aa)
- MnmG, tRNA U34 5-carboxymethylaminomethyl modifying enzyme MnmG/GidA (COG0445): KI236_RS07810 (WP_212820880.1, 621 aa)
- PcnB, tRNA nucleotidyltransferase/poly(A) polymerase (COG0617; EC 2.7.7.72): KI236_RS03265 (WP_212819286.1, 441 aa)
  a tRNA precursor + 2 CTP + ATP = a tRNA with a 3' CCA end + 3 diphosphate
- QueA, S-adenosylmethionine:tRNA-ribosyltransferase-isomerase (queuine synthetase) (COG0809; EC 2.4.99.17): KI236_RS03015 (WP_212819196.1, 341 aa)
  7-aminomethyl-7-carbaguanosine(34) in tRNA + S-adenosyl-L-methionine = epoxyqueuosine(34) in tRNA + adenine + L-methionine + 2 H(+)
- QueE, 7-carboxy-7-deazaguanine synthase NrdG/QueE (COG0602; EC:4.3.99.3): KI236_RS03465 (WP_212819361.1, 177 aa)
  6-carboxy-5,6,7,8-tetrahydropterin + H(+) = 7-carboxy-7-carbaguanine + NH4(+)
- SpoU, tRNA G18 (ribose-2'-O)-methylase SpoU (COG0566; EC 2.1.1.34): KI236_RS05280 (WP_212819911.1, 271 aa), KI236_RS07560 (WP_212820790.1, 257 aa), KI236_RS10830 (WP_212821789.1, 257 aa)
  guanosine(18) in tRNA + S-adenosyl-L-methionine = 2'-O-methylguanosine(18) in tRNA + S-adenosyl-L-homocysteine + H(+)
- TadA, tRNA(Arg) A34 adenosine deaminase TadA (COG0590; EC 3.5.4.33): KI236_RS00835 (WP_212818513.1, 155 aa), KI236_RS10605 (WP_212821709.1, 149 aa)
  adenosine(34) in tRNA + H2O + H(+) = inosine(34) in tRNA + NH4(+)
- RluF, tRNA(Tyr)-35 pseudouridylate synthase RluF (COG1187): KI236_RS02565 (WP_212820604.1, 238 aa), KI236_RS10780 (WP_212821763.1, 260 aa)
- Tgt, Queuine/archaeosine tRNA-ribosyltransferase (COG0343; EC 2.4.2.29): KI236_RS03020 (WP_212819198.1, 377 aa)
  7-aminomethyl-7-carbaguanine + guanosine(34) in tRNA = 7-aminomethyl-7-carbaguanosine(34) in tRNA + guanine
- TilS, tRNA(Ile)-lysidine synthase TilS/MesJ or tRNA-C32 2-thiocytidine synthase TtcA (COG0037; EC 6.3.4.19;EC 2.8.1.-): KI236_RS09325 (WP_212821394.1, 452 aa), KI236_RS10590 (WP_212821705.1, 241 aa)
  cytidine(34) in tRNA(Ile2) + L-lysine + ATP = lysidine(34) in tRNA(Ile2) + AMP + diphosphate + H(+)
- TmcAL, tRNA(Met) C34-N4-acetylcytidine synthase TmcAL (COG1323; EC 6.3.4.-): KI236_RS10710 (WP_212821746.1, 384 aa)
- Trm4, tRNA-C34 or C48 C5-methylase Trm4/Trm9 (COG0144; EC:2.1.1.229;EC 2.1.1.-): KI236_RS02665 (WP_212819062.1, 446 aa)
  5-(carboxymethyl)uridine(34) in tRNA + S-adenosyl-L-methionine = 5-(2-methoxy-2-oxoethyl)uridine(34) in tRNA + S-adenosyl-L-homocysteine
- TrmA, tRNA/tmRNA/rRNA uracil-C5-methylase, TrmA/RlmC/RlmD family (COG2265; EC 2.1.1.35;EC 2.1.1.189;EC 2.1.1.190): KI236_RS07960 (WP_212820938.1, 465 aa)
  uridine(54) in tRNA + S-adenosyl-L-methionine = 5-methyluridine(54) in tRNA + S-adenosyl-L-homocysteine + H(+); uridine(747) in 23S rRNA + S-adenosyl-L-methionine = 5-methyluridine(747) in 23S rRNA + S-adenosyl-L-homocysteine + H(+); uridine(1939) in 23S rRNA + S-adenosyl-L-methionine = 5-methyluridine(1939) in 23S rRNA + S-adenosyl-L-homocysteine + H(+)
- TrmFO, Folate-dependent tRNA-U54 methylase TrmFO/GidA (COG1206; EC 2.1.1.74): KI236_RS10845 (WP_212821792.1, 436 aa)
  (1) uridine(54) in tRNA + (6R)-5,10-methylene-5,6,7,8-tetrahydrofolate + NADH + H(+) = 5-methyluridine(54) in tRNA + (6S)-5,6,7,8-tetrahydrofolate + NAD(+). (2) uridine(54) in tRNA + (6R)-5,10-methylene-5,6,7,8-tetrahydrofolate + NADPH + H(+) = 5-methyluridine(54) in tRNA + (6S)-5,6,7,8-tetrahydrofolate + NADP(+)
- Dcm, tRNA-C38 C5-methylase DNMT2/TRDMT1 (COG0270; EC 2.1.1.204): KI236_RS01790 (WP_212818772.1, 361 aa), KI236_RS05060 (WP_212819827.1, 355 aa), KI236_RS06540 (WP_212820362.1, 311 aa), KI236_RS06545 (WP_212820364.1, 310 aa)
  cytidine(38) in tRNA + S-adenosyl-L-methionine = 5-methylcytidine(38) in tRNA + S-adenosyl-L-homocysteine + H(+)
- TapT, tRNA-U47 aminocarboxypropyltransferase TapT (COG1187; EC:2.5.1.25): KI236_RS02565 (WP_212820604.1, 238 aa), KI236_RS10780 (WP_212821763.1, 260 aa)
  a uridine in tRNA + S-adenosyl-L-methionine = a 3-[(3S)-3-amino-3-carboxypropyl]uridine in tRNA + S-methyl-5'-thioadenosine + H(+)
- TrmK, tRNA-A22 N1-methylase (COG2384; EC 2.1.1.217): KI236_RS03205 (WP_212819262.1, 231 aa)
  adenosine(22) in tRNA + S-adenosyl-L-methionine = N(1)-methyladenosine(22) in tRNA + S-adenosyl-L-homocysteine + H(+)
- TrmL, tRNA(Leu) C34 or U34 (ribose-2'-O)-methylase TrmL, contains SPOUT domain (COG0219; EC 2.1.1.207): KI236_RS06740 (WP_212820437.1, 165 aa)
  (1) cytidine(34) in tRNA + S-adenosyl-L-methionine = 2'-O-methylcytidine(34) in tRNA + S-adenosyl-L-homocysteine + H(+). (2) 5-carboxymethylaminomethyluridine(34) in tRNA(Leu) + S-adenosyl-L-methionine = 5-carboxymethylaminomethyl-2'-O-methyluridine(34) in tRNA(Leu) + S-adenosyl-L-homocysteine + H(+)
- TrmN6, tRNA1(Val) A37 N6-methylase TrmN6 (COG4123; EC 2.1.1.223): KI236_RS09390 (WP_212821410.1, 241 aa)
  adenosine(37) in tRNA1(Val) + S-adenosyl-L-methionine = N(6)-methyladenosine(37) in tRNA1(Val) + S-adenosyl-L-homocysteine + H(+)
- TrmO, tRNA (Thr-GGU) A37 N6-methylase (COG1720; EC 2.1.1.-): KI236_RS08710 (WP_212821216.1, 226 aa)
- Trm14, tRNA-G6 N2-methylase Trm14 (COG0116; EC 2.1.1.256): KI236_RS07605 (WP_212820802.1, 371 aa)
  guanosine(6) in tRNA + S-adenosyl-L-methionine = N(2)-methylguanosine(6) in tRNA + S-adenosyl-L-homocysteine + H(+)
- TruA, tRNA-U38,U39,U40 pseudouridine synthase TruA (COG0101; EC 5.4.99.12): KI236_RS01975 (WP_212818835.1, 255 aa), KI236_RS09130 (WP_212821321.1, 245 aa)
  uridine(38/39/40) in tRNA = pseudouridine(38/39/40) in tRNA
- TruB, tRNA-U55 pseudouridine synthase TruB (COG0130; EC 5.4.99.25): KI236_RS09235 (WP_212821359.1, 289 aa)
  uridine(55) in tRNA = pseudouridine(55) in tRNA
Not found in this genome: MiaE (COG4445), Bud32 (COG3642), Pcc1 (COG2892), MnmC (COG4121), QueC (COG0603), QueD (COG0720), QueFC (COG0780), QueG (COG1600), CCA1 (COG1746), Cgi121 (COG1617), Gcd14 (COG2519), Pus10 (COG1258), SEN2 (COG1676), SelU (COG2603), Tan1 (COG1818), Thg1 (COG4021), TiaS (COG1571), TmcA (COG1444), Trl1 (COG5324), Trm5 (COG2520), Trm7 (COG0293), TrmJ (COG0565), CmoB (COG0500), CmoM (COG2227), TrmR (COG4122), TrmY (COG1901), Trm1 (COG1867), Trm10 (COG2419), TruD (COG0585), Tyw1 (COG0731), Tyw3 (COG1590),  (COG2117)

Pathway or system: tRNA modification.
